# Taurine and hypotaurine metabolism - Citrobacter koseri
KEGG pathway cko00430
Organism: Citrobacter koseri (Prokaryotes > Bacteria > Enterobacteria > Citrobacter)
Genes are placed on KEGG's reference pathway by orthology. The organism may not use every step.
Class: Metabolism > Metabolism of other amino acids

[Phosphate acetyltransferase-acetate kinase pathway, acetyl-CoA => acetate (module M00579, complete in this genome)]
(1) Acetyl-CoA <=> Acetyl phosphate. Acetyl-CoA + Orthophosphate <=> CoA + Acetyl phosphate (R00230, EC 2.3.1.8). Catalysed by phosphate acetyltransferase: CKO_00497.
(2) Acetyl phosphate <=> Acetate. ATP + Acetate <=> ADP + Acetyl phosphate (R00315, EC 2.7.2.1). Catalysed by acetate kinase: CKO_00498.

[Further reactions]
- Taurine => 5-L-Glutamyl-taurine. (5-L-Glutamyl)-peptide + Taurine <=> Peptide + 5-L-Glutamyl-taurine (R01687, EC 2.3.2.2). Catalysed by gamma-glutamyltranspeptidase / glutathione hydrolase: CKO_04868.
- Taurine => Aminoacetaldehyde + Sulfite. Taurine + 2-Oxoglutarate + Oxygen <=> Sulfite + Aminoacetaldehyde + Succinate + CO2 (R05320, EC 1.14.11.17). Catalysed by taurine dioxygenase: CKO_02809.

[Modules complete in this genome]
- Phosphate acetyltransferase-acetate kinase pathway, acetyl-CoA => acetate (M00579)
